Organism: Homo sapiens

Components:
CRP (C-reactive protein, UniProt P02741)
ST8SIA6 (Alpha-2,8-sialyltransferase 8F, UniProt P61647)
C1GALT1 (Glycoprotein-N-acetylgalactosamine 3-beta-galactosyltransferase 1, UniProt Q9NS00)

hu.MAP: huMAP3_03888.1
Evidence: machine learning method evidence used in automatic assertion (ECO:0008004)

Complex: Predicted complex C1GALT1-CRP-ST8SIA6
Complex Portal accession: CPX-20528